Organism: Bifidobacterium apri. Proteins placed by automatic annotation (unreviewed entries).

Sub-pathway: dUMP from dCTP
Step 1 of 1: dCTP deaminase (dUMP-forming) (EC 3.5.4.30). Genes: dcd (DSM100238_1015, A0A6A2VXZ3)
  dCTP + 2 H2O = dUMP + NH4(+) + diphosphate [RHEA:19205]

Sub-pathway: dUMP from dCTP (dUTP route)
Step 2 of 2: dUTP diphosphatase (EC 3.6.1.23). Genes: dut (DSM100238_0067, A0A6A2VWC7)
  dUTP + H2O = dUMP + diphosphate + H(+) [RHEA:10248]

Pathway: dUMP biosynthesis (pyrimidine metabolism) in Bifidobacterium apri.
